linoleate biosynthesis I (plants)

Organism: Brassica rapa FPsc
Source: Brapa_fpscCyc enzyme list, placed on PMN pathways by enzyme name (computationally predicted pathway/genome database)

Reactions in order:
1. oleoyl-CoA + a glycerolipid <=> a [glycerolipid]-oleate + coenzyme A (EC 2.3.1.23; RXN-9670)
   no enzyme is linked to this step in the database
2. a [glycerolipid]-oleate + 2 reduced ferredoxin [iron-sulfur] cluster + dioxygen + 2 H+ => a [glycerolipid]-linoleate + 2 oxidized ferredoxin [iron-sulfur] cluster + 2 H2O (EC 1.14.19.23; RXN-16036)
   no enzyme is linked to this step in the database
3. a [glycerolipid]-oleate + 2 ferrocytochrome b5 + dioxygen + 2 H+ => a [glycerolipid]-linoleate + 2 ferricytochrome b5 + 2 H2O (EC 1.14.19.22; RXN-9669)
   enzyme: oleoyl-lipid 12-desaturase, encoded by Brara.H01383, Brara.E02874, Brara.A03368, Brara.A00663
   follows step 1
4. a [glycerolipid]-linoleate + coenzyme A => linoleoyl-CoA + a glycerolipid (EC 2.3.1.23; RXN-16045)
   no enzyme is linked to this step in the database
   follows step 2

Genes (4): Brara.H01383, Brara.E02874, Brara.A03368, Brara.A00663

Identifier: PWY-5995
Pathway class: Linoleate Biosynthesis
Linked pathways: oleoyl-CoA -> oleate biosynthesis I (plants); a [glycerolipid]-linoleate -> α-linolenate biosynthesis I (plants and red algae)
Evidence in the reference record: curator inference

Summary (from the reference record of this pathway):
Linoleate (18:2) is a polyunsaturated fatty acid that is abundant in many vegetable oils, especially safflower and sunflower oils. It is an essential dietary requirement for all mammals that lack the delta12 desaturase that produces it. Linolenate (18:3), a further desaturated form from linoleate is the precursor of plant hormone jasmonic acids. Linoleate is derived from oleate (18:1). The second double bound was inserted after oleate is attached to lipids (see glycolipid desaturation, phospholipid desaturation). As depicted here, free oleate after released from oleoyl-[acp], is activated as oleoyl-CoA. Oleoyl-CoA is then incorporated into lipids and is further desaturated to linoleoyl groups.
